# Predicted complex POMC-SPMAP2-TTL
Organism: Homo sapiens
Complex Portal accession: CPX-18352

Components:
POMC (Pro-opiomelanocortin, UniProt P01189)
TTL (Tubulin--tyrosine ligase, UniProt Q8NG68)
SPMAP2 (Sperm microtubule associated protein 2, UniProt Q9P2T0)

hu.MAP: huMAP3_11930.1
Evidence: machine learning method evidence used in automatic assertion (ECO:0008004)